Valine, leucine and isoleucine biosynthesis - Eurytemora carolleeae
KEGG pathway eaf00290
Organism: Eurytemora carolleeae (Eukaryotes > Animals > other Arthropods > Crustaceans)
Projected from a reference pathway through KEGG orthologs, so not all of it need apply to this organism.
Class: Metabolism > Amino acid metabolism

Reactions:
* 3-Methyl-2-oxobutanoic acid => L-Valine. L-Valine + 2-Oxoglutarate <=> 3-Methyl-2-oxobutanoic acid + L-Glutamate (R01214, EC 2.6.1.42). Catalysed by branched-chain amino acid aminotransferase: Bcat (111707145).
* (S)-3-Methyl-2-oxopentanoic acid => L-Isoleucine. L-Isoleucine + 2-Oxoglutarate <=> (S)-3-Methyl-2-oxopentanoic acid + L-Glutamate (R02199, EC 2.6.1.42). Catalysed by branched-chain amino acid aminotransferase: Bcat.
* L-Threonine => 2-Oxobutanoate. L-Threonine <=> 2-Oxobutanoate + Ammonia (R00996, EC 4.3.1.19). Catalysed by threonine dehydratase: 111709202; L-serine/L-threonine ammonia-lyase: 111695987.
* L-Leucine <=> 4-Methyl-2-oxopentanoate. L-Leucine + 2-Oxoglutarate <=> 4-Methyl-2-oxopentanoate + L-Glutamate (R01090, EC 2.6.1.42). Catalysed by branched-chain amino acid aminotransferase: Bcat.
